Regulon: Seita.9G419900 targets
Species: Setaria italica
Database: PlantRegMap
Method: promoter motif matches that lie in conserved elements or pass the FunTFBS conservation filter

Targets with a functional binding site (FunTFBS) (14):
Seita.1G176400, Seita.2G016800, Seita.2G034400, Seita.2G242500, Seita.3G094500, Seita.3G122300, Seita.3G383700, Seita.4G258700, Seita.5G117600, Seita.5G180800, Seita.5G277100, Seita.6G237200, Seita.8G013900, Seita.9G550600

Targets with a motif in a conserved element (40):
Seita.1G283800, Seita.1G285400, Seita.1G299000, Seita.1G311700, Seita.2G096500, Seita.2G319400, Seita.3G032300, Seita.3G053400, Seita.3G069400, Seita.3G100700, Seita.3G187400, Seita.3G197800, Seita.3G211100, Seita.3G326700, Seita.4G247600, Seita.5G159800, Seita.5G418200, Seita.5G448000, Seita.6G079400, Seita.6G132300, Seita.6G133100, Seita.6G175200, Seita.7G077800, Seita.7G087900, Seita.7G095300,
Seita.7G233400, Seita.7G265200, Seita.7G269400, Seita.8G037100, Seita.9G167500, Seita.9G195800, Seita.9G230900, Seita.9G257100, Seita.9G321000, Seita.9G505800, Seita.J007800, Seita.J007900, Seita.J012800, Seita.J014400, Seita.J021100
